Organism: Candidatus Nitrosotalea okcheonensis. Proteins placed by automatic annotation (unreviewed entries).

Member: tRNA-guanine(15) transglycosylase (EC 2.4.2.48). Genes: tgtA (NCS_30193, A0A2H1FHW2)
  guanosine(15) in tRNA + 7-cyano-7-carbaguanine = 7-cyano-7-carbaguanosine(15) in tRNA + guanine [RHEA:43164]

Pathway: archaeosine-tRNA biosynthesis (trna modification) in Candidatus Nitrosotalea okcheonensis.
